Phosphatidylethanolamine biosynthesis in Bartonella birtlesii LL-WM9

Class: Phospholipid metabolism. Proteins placed by automatic annotation (unreviewed entries).

Sub-pathway: phosphatidylethanolamine from CDP-diacylglycerol
Step 2 of 2: phosphatidylserine decarboxylase (EC 4.1.1.65). Genes: psd (ME7_00345, J0Q6S2)
  a 1,2-diacyl-sn-glycero-3-phospho-L-serine + H(+) = a 1,2-diacyl-sn-glycero-3-phosphoethanolamine + CO2 [RHEA:20828]
